Starch and sucrose metabolism - Anaerocellum danielii
KEGG pathway cdan00500
Organism: Anaerocellum danielii (Prokaryotes > Bacteria > other Bacillota > Anaerocellum)
Derived from the reference map by orthology, which does not show that the pathway is active here.
Class: Metabolism > Carbohydrate metabolism

Glycogen biosynthesis, glucose-1P => glycogen/starch (module M00854, complete in this genome):
1) D-Glucose 1-phosphate => UDP-glucose. UTP + D-Glucose 1-phosphate <=> Diphosphate + UDP-glucose (R00289, EC 2.7.7.9). Catalysed by UTP--glucose-1-phosphate uridylyltransferase: galU (SOJ16_001099).
2) UDP-glucose => Amylose. Reaction R00292. No gene is listed for this step.
3) From the substrate of step 1: D-Glucose 1-phosphate => ADP-glucose. ATP + D-Glucose 1-phosphate <=> Diphosphate + ADP-glucose (R00948, EC 2.7.7.27). Catalysed by glucose-1-phosphate adenylyltransferase: glgD (SOJ16_000527), SOJ16_000528.
4) ADP-glucose => Amylose. ADP-glucose + Amylose <=> ADP + Amylose (R02421, EC 2.4.1.21). Catalysed by starch synthase: glgA (SOJ16_000526).
5) Amylose <=> Starch (R02110, EC 2.4.1.18). Catalysed by 1,4-alpha-glucan branching enzyme: glgB (SOJ16_000529).

Further reactions:
- Starch => D-Glucose 1-phosphate. Starch + Orthophosphate <=> Amylose + D-Glucose 1-phosphate (R02111, EC 2.4.1.1). Catalysed by glycogen phosphorylase: glgP (SOJ16_002558); pullulanase: pulA (SOJ16_000387), pulA (SOJ16_000588).
- D-Glucose 1-phosphate => CDP-glucose. CTP + D-Glucose 1-phosphate <=> Diphosphate + CDP-glucose (R00956, EC 2.7.7.33). Catalysed by glucose-1-phosphate cytidylyltransferase: rfbF (SOJ16_001627).
- D-Glucose => D-Glucose 6-phosphate. ATP + D-Glucose <=> ADP + D-Glucose 6-phosphate (R00299, EC 2.7.1.2). Catalysed by glucokinase: SOJ16_000521.
- alpha,alpha-Trehalose => D-Glucose + beta-D-Glucose 1-phosphate. alpha,alpha-Trehalose + Orthophosphate <=> D-Glucose + beta-D-Glucose 1-phosphate (R02727, EC 2.4.1.64). Catalysed by alpha,alpha-trehalose phosphorylase: SOJ16_000354.
- D-Glucose 6-phosphate <=> D-Fructose 6-phosphate (R00771, EC 5.3.1.9). Catalysed by glucose/mannose-6-phosphate isomerase: SOJ16_000599.
- Cellobiose => D-Glucose. Cellobiose + H2O <=> 2 D-Glucose (R00306, EC 3.2.1.21). Catalysed by beta-glucosidase: SOJ16_000394.
- Cellobiose => D-Glucose 1-phosphate + D-Glucose. Cellobiose + Orthophosphate <=> D-Glucose 1-phosphate + D-Glucose (R00952, EC 2.4.1.20). Catalysed by cellobiose phosphorylase: SOJ16_000396.
- Cellulose => Cellodextrin. Cellulose + H2O <=> Cellulose + Cellodextrin (R11307, EC 3.2.1.4). Catalysed by endoglucanase: SOJ16_000236, SOJ16_000327, SOJ16_000569, SOJ16_001856, SOJ16_001860.
- Cellodextrin => Cellobiose + D-Glucose. Cellodextrin + (n-2) H2O <=> (n-2) D-Glucose + Cellobiose (R02887, EC 3.2.1.21). Catalysed by beta-glucosidase: SOJ16_000394.
- Cellodextrin <=> Cellobiose (R11308, EC 3.2.1.4). Catalysed by endoglucanase: SOJ16_000236, SOJ16_000327, SOJ16_000569, SOJ16_001856, SOJ16_001860.
- Starch <=> Dextrin + Maltose (R02112, EC 3.2.1.1, 3.2.1.133). Catalysed by alpha-amylase: SOJ16_002573, SOJ16_002582; cyclomaltodextrinase / maltogenic alpha-amylase / neopullulanase: SOJ16_002561.
- Cyclomaltodextrin => Maltodextrin. Cyclomaltodextrin + H2O <=> Maltodextrin (R03122, EC 3.2.1.54). Catalysed by cyclomaltodextrinase / maltogenic alpha-amylase / neopullulanase: SOJ16_002561.
- Maltodextrin => Maltose. Maltodextrin + H2O <=> Maltose (R11262, EC 3.2.1.1, 3.2.1.133). Catalysed by alpha-amylase: SOJ16_002573, SOJ16_002582; cyclomaltodextrinase / maltogenic alpha-amylase / neopullulanase: SOJ16_002561.
- Sucrose => D-Glucose + D-Fructose. Sucrose + H2O <=> D-Fructose + D-Glucose (R00801, EC 3.2.1.26). Catalysed by beta-fructofuranosidase: SOJ16_000412.
- D-Fructose => D-Fructose 6-phosphate. ATP + D-Fructose <=> ADP + D-Fructose 6-phosphate (R00760, EC 2.7.1.4). Catalysed by fructokinase: SOJ16_002235.
- Sucrose 6-phosphate => D-Fructose + D-Glucose 6-phosphate. Sucrose 6-phosphate + H2O <=> D-Fructose + D-Glucose 6-phosphate (R03921, EC 3.2.1.26). Catalysed by beta-fructofuranosidase: SOJ16_000412.
- beta-D-Glucoside => D-Glucose. beta-D-Glucoside + H2O <=> D-Glucose + ROH (R03527, EC 3.2.1.21). Catalysed by beta-glucosidase: SOJ16_000394.

Modules complete in this genome:
- Glycogen biosynthesis, glucose-1P => glycogen/starch (M00854)
